# Carbon fixation in photosynthetic organisms - Bipolaris oryzae
KEGG pathway bor00710
Organism: Bipolaris oryzae (Eukaryotes > Fungi > Ascomycetes > Dothideomycetes)
Derived from the reference map by orthology, which does not show that the pathway is active here.
Class: Metabolism > Energy metabolism

## Reductive pentose phosphate cycle (Calvin cycle) (module M00165, partly present)
1) CO2 + D-Ribulose 1,5-bisphosphate => 3-Phospho-D-glycerate. Reaction R00024. No gene is listed for this step.
2) 3-Phospho-D-glycerate => 3-Phospho-D-glyceroyl phosphate. ATP + 3-Phospho-D-glycerate <=> ADP + 3-Phospho-D-glyceroyl phosphate (R01512, EC 2.7.2.3). Catalysed by phosphoglycerate kinase: COCMIDRAFT_82801.
3) 3-Phospho-D-glyceroyl phosphate => D-Glyceraldehyde 3-phosphate. D-Glyceraldehyde 3-phosphate + Orthophosphate + NAD+ <=> 3-Phospho-D-glyceroyl phosphate + NADH + H+ (R01061, EC 1.2.1.12). Catalysed by glyceraldehyde 3-phosphate dehydrogenase (phosphorylating): COCMIDRAFT_2230.
4) D-Glyceraldehyde 3-phosphate <=> Glycerone phosphate (R01015, EC 5.3.1.1). Catalysed by triosephosphate isomerase (TIM): COCMIDRAFT_26987, COCMIDRAFT_7410.
5) D-Glyceraldehyde 3-phosphate + Glycerone phosphate => D-Fructose 1,6-bisphosphate. D-Fructose 1,6-bisphosphate <=> Glycerone phosphate + D-Glyceraldehyde 3-phosphate (R01068, EC 4.1.2.13). Catalysed by fructose-bisphosphate aldolase, class II: COCMIDRAFT_3912, COCMIDRAFT_94048, COCMIDRAFT_99553.
6) D-Fructose 1,6-bisphosphate => D-Fructose 6-phosphate. D-Fructose 1,6-bisphosphate + H2O <=> D-Fructose 6-phosphate + Orthophosphate (R00762, EC 3.1.3.11). Catalysed by fructose-1,6-bisphosphatase I: COCMIDRAFT_85278.
7) D-Fructose 6-phosphate + D-Glyceraldehyde 3-phosphate <=> D-Erythrose 4-phosphate + D-Xylulose 5-phosphate (R01067, EC 2.2.1.1). Catalysed by transketolase: COCMIDRAFT_1349.
8) D-Erythrose 4-phosphate + Glycerone phosphate => Sedoheptulose 1,7-bisphosphate. Sedoheptulose 1,7-bisphosphate <=> Glycerone phosphate + D-Erythrose 4-phosphate (R01829, EC 4.1.2.13). Catalysed by fructose-bisphosphate aldolase, class II: COCMIDRAFT_3912, COCMIDRAFT_94048, COCMIDRAFT_99553.
9) From the product of step 7: D-Erythrose 4-phosphate + D-Fructose 6-phosphate => Sedoheptulose 7-phosphate + D-Glyceraldehyde 3-phosphate. Sedoheptulose 7-phosphate + D-Glyceraldehyde 3-phosphate <=> D-Erythrose 4-phosphate + D-Fructose 6-phosphate (R08575, EC 2.2.1.2). Catalysed by transaldolase: COCMIDRAFT_98839.
10) From the product of step 8: Sedoheptulose 1,7-bisphosphate => Sedoheptulose 7-phosphate. Sedoheptulose 1,7-bisphosphate + H2O <=> Sedoheptulose 7-phosphate + Orthophosphate (R01845, EC 3.1.3.37). Catalysed by sedoheptulose-bisphosphatase: COCMIDRAFT_102936.
11) Sedoheptulose 7-phosphate + D-Glyceraldehyde 3-phosphate <=> D-Ribose 5-phosphate + D-Xylulose 5-phosphate (R01641, EC 2.2.1.1). Catalysed by transketolase: COCMIDRAFT_1349.
12) D-Ribose 5-phosphate <=> D-Ribulose 5-phosphate (R01056, EC 5.3.1.6). Catalysed by ribose 5-phosphate isomerase A: COCMIDRAFT_778; ribose 5-phosphate isomerase B: COCMIDRAFT_37860.
13) From the product of step 11: D-Xylulose 5-phosphate => D-Ribulose 5-phosphate. D-Ribulose 5-phosphate <=> D-Xylulose 5-phosphate (R01529, EC 5.1.3.1). Catalysed by ribulose-phosphate 3-epimerase: COCMIDRAFT_104605.
14) D-Ribulose 5-phosphate => D-Ribulose 1,5-bisphosphate. Reaction R01523. No gene is listed for this step.

## C4-dicarboxylic acid cycle, phosphoenolpyruvate carboxykinase type (module M00170, partly present)
1) Phosphoenolpyruvate => Oxaloacetate. Reaction R00345. No gene is listed for this step.
2) Oxaloacetate <=> L-Aspartate. L-Aspartate + 2-Oxoglutarate <=> Oxaloacetate + L-Glutamate (R00355, EC 2.6.1.1). Catalysed by aspartate aminotransferase, cytoplasmic: COCMIDRAFT_99368; aspartate aminotransferase, mitochondrial: COCMIDRAFT_865.
3) L-Aspartate <=> Oxaloacetate. Reaction R00355 (COCMIDRAFT_99368, COCMIDRAFT_865), as in step 2 of module M00170.
4) Oxaloacetate => Phosphoenolpyruvate. ATP + Oxaloacetate <=> ADP + Phosphoenolpyruvate + CO2 (R00341, EC 4.1.1.49). Catalysed by phosphoenolpyruvate carboxykinase (ATP): COCMIDRAFT_33422.

## Further reactions
  Oxaloacetate => (S)-Malate. (S)-Malate + NAD+ <=> Oxaloacetate + NADH + H+ (R00342, EC 1.1.1.37). Catalysed by malate dehydrogenase: COCMIDRAFT_29463, COCMIDRAFT_85710.
  Pyruvate <=> L-Alanine. L-Alanine + 2-Oxoglutarate <=> Pyruvate + L-Glutamate (R00258, EC 2.6.1.2). Catalysed by alanine transaminase: COCMIDRAFT_100960.
  (S)-Malate <=> Pyruvate + CO2. (S)-Malate + NADP+ <=> Pyruvate + CO2 + NADPH + H+ (R00216, EC 1.1.1.40). Catalysed by malate dehydrogenase (oxaloacetate-decarboxylating)(NADP+): COCMIDRAFT_31381.
